Ubiquinone biosynthesis in Pseudorhodobacter antarcticus

Class: Cofactor biosynthesis. Proteins placed by automatic annotation (unreviewed entries).

Member: 4-hydroxybenzoate polyprenyltransferase (EC 2.5.1.39). Genes: ubiA (SAMN05216227_10105, A0A1H8F2C0)
  all-trans-octaprenyl diphosphate + 4-hydroxybenzoate = 4-hydroxy-3-(all-trans-octaprenyl)benzoate + diphosphate [RHEA:27782]
Member: 2-methoxy-6-polyprenyl-1,4-benzoquinol methylase (EC 2.1.1.201); demethylmenaquinone methyltransferase (EC 2.1.1.163). Genes: ubiE (SAMN05216227_10216, A0A1H8IPT2)
  a 2-methoxy-6-(all-trans-polyprenyl)benzene-1,4-diol + S-adenosyl-L-methionine = a 5-methoxy-2-methyl-3-(all-trans-polyprenyl)benzene-1,4-diol + S-adenosyl-L-homocysteine + H(+) [RHEA:28286]
  a 2-demethylmenaquinol + S-adenosyl-L-methionine = a menaquinol + S-adenosyl-L-homocysteine + H(+) [RHEA:42640]
Member: 3-demethylubiquinol 3-O-methyltransferase (EC 2.1.1.64); 2-polyprenyl-6-hydroxyphenol methylase (EC 2.1.1.222). Genes: ubiG (SAMN05216227_1008133, A0A1H8ED30)
  a 3-demethylubiquinol + S-adenosyl-L-methionine = a ubiquinol + S-adenosyl-L-homocysteine + H(+) [RHEA:44380]
  a 3-(all-trans-polyprenyl)benzene-1,2-diol + S-adenosyl-L-methionine = a 2-methoxy-6-(all-trans-polyprenyl)phenol + S-adenosyl-L-homocysteine + H(+) [RHEA:31411]
Other members. Genes: SAMN05216227_100253 (A0A1H8AY83), SAMN05216227_1004128 (A0A1H8CD16), SAMN05216227_10215 (A0A1H8INL4)
